pyridoxal 5'-phosphate biosynthesis II

Organism: Vitis vinifera
Source: GrapeCyc enzyme list, placed on PMN pathways by enzyme name (computationally predicted pathway/genome database)

Steps:
1. aldehydo-D-ribose 5-phosphate + D-glyceraldehyde 3-phosphate + L-glutamine => H+ + pyridoxal 5'-phosphate + L-glutamate + phosphate + 3 H2O (EC 4.3.3.6; RXN-11322)
   enzyme: pyridoxal 5'-phosphate synthase, encoded by Vitvi09g00375, Vitvi09g04109, Vitvi02g00784, Vitvi06g00298, Vitvi06g00646

Genes (5): Vitvi09g00375, Vitvi09g04109, Vitvi02g00784, Vitvi06g00298, Vitvi06g00646

Identifier: PWY-6466
Synonyms: vitamin B6 biosynthesis
Pathway class: Vitamin B6 Biosynthesis
Linked pathways: pyridoxal 5'-phosphate -> 4-amino-2-methyl-5-diphosphomethylpyrimidine biosynthesis II; D-glyceraldehyde 3-phosphate -> Glycolysis; D-ribose 5-phosphate -> pentose phosphate pathway (non-oxidative branch); L-glutamine -> L-glutamine biosynthesis I
Evidence in the reference record: experimental
References: PMID 20919991, 15771487, 16157873, 19523954, 14764090, 12271461, 12649274, 9791124

Summary (from the reference record of this pathway):
Pyridoxal-5'-phosphate (PLP, vitamin B6) is an essential cofactor in all living systems [PMID 7748903]. It plays an important role in amino acid and carbohydrate metabolism and has also been implicated in singlet oxygen resistance [PMID 11701851]. Some anaerobic bacteria, such as E. coli, synthsize pyridoxal 5'-phosphate from D-erythrose-4-phosphate and 1-deoxy-D-xylulose 5-phosphate in a multistep pathway, as described in pyridoxal 5'-phosphate biosynthesis I in MetaCyc. However, most bacteria, as well as archaebacteria, fungi, and plants synthesize PLP in a single complex reaction, as described in here. The reaction is catalyzed by the pyridoxal 5'-phosphate synthase complex, a dimeric complex that includes two different subunits [PMID 16030023]. The glutamine hydrolase subunit (encoded by pdxT) catalyzes the hydrolysis of L-glutamine, producing L-glutamate and ammonia [PMID 14585832]. The ammonia is not released from the enzyme - instead, it is channeled to the active site of the synthase subunit (pdxS) by a 100Å tunnel. The synthase subunit (Pdx1, pdxS) condenses the ammonium with D-ribose-5-phosphate and D-glyceraldehyde-3-phosphate in a complex series of reactions and produces pyridoxal 5'-phosphate [PMID 18271580]. The purified proteins have been used in vitro in a reconstituted system [PMID 15771487], and a detailed model for the enzyme's mechanism has been suggested [PMID 17189272, 18271580, 18260082, 18516049].
